Pathway: Pyrimidine metabolism - Duganella dendranthematis
KEGG pathway dug00240
Organism: Duganella dendranthematis (Prokaryotes > Bacteria > Betaproteobacteria > Duganella)
The steps and any description are KEGG's general ones. This genome's genes are matched to them by orthology.
Class: Metabolism > Nucleotide metabolism

## Pyrimidine degradation, uracil => beta-alanine, thymine => 3-aminoisobutanoate (module M00046, complete in this genome)
1. Uracil <=> 5,6-Dihydrouracil. 5,6-Dihydrouracil + NAD+ <=> Uracil + NADH + H+ (R00977, EC 1.3.1.1). Catalysed by dihydropyrimidine dehydrogenase (NAD+) subunit PreT: HH213_16805; dihydropyrimidine dehydrogenase (NAD+) subunit PreA: preA (HH213_16810).
2. 5,6-Dihydrouracil <=> 3-Ureidopropionate. 5,6-Dihydrouracil + H2O <=> 3-Ureidopropionate (R02269, EC 3.5.2.2). Catalysed by dihydropyrimidinase: hydA (HH213_16820).
3. 3-Ureidopropionate => beta-Alanine. 3-Ureidopropionate + H2O <=> beta-Alanine + CO2 + Ammonia (R00905, EC 3.5.1.6). Catalysed by beta-ureidopropionase / N-carbamoyl-L-amino-acid hydrolase: HH213_16825, HH213_16845.
4. New starting compound: Thymine <=> (R)-5,6-Dihydrothymine. (R)-5,6-Dihydrothymine + NAD+ <=> Thymine + NADH + H+ (R11026, EC 1.3.1.1). Catalysed by dihydropyrimidine dehydrogenase (NAD+) subunit PreT: HH213_16805; dihydropyrimidine dehydrogenase (NAD+) subunit PreA: preA.
5. (R)-5,6-Dihydrothymine <=> (R)-3-Ureidoisobutyrate. (R)-5,6-Dihydrothymine + H2O <=> (R)-3-Ureidoisobutyrate (R03055, EC 3.5.2.2). Catalysed by dihydropyrimidinase: hydA.
6. (R)-3-Ureidoisobutyrate => (R)-3-Amino-2-methylpropanoate. (R)-3-Ureidoisobutyrate + H2O <=> (R)-3-Amino-2-methylpropanoate + CO2 + Ammonia (R04666, EC 3.5.1.6). Catalysed by beta-ureidopropionase / N-carbamoyl-L-amino-acid hydrolase: HH213_16825, HH213_16845.

## Pyrimidine deoxyribonucleotide biosynthesis, UDP => dTTP (module M00938, complete in this genome)
1. UDP => dUDP. dUDP + Thioredoxin disulfide + H2O <=> Thioredoxin + UDP (R02018, EC 1.17.4.1). Catalysed by ribonucleoside-diphosphate reductase alpha chain: HH213_06760; ribonucleoside-diphosphate reductase beta chain: HH213_06755.
2. dUDP <=> dUTP. ATP + dUDP <=> ADP + dUTP (R02331, EC 2.7.4.6). Catalysed by nucleoside-diphosphate kinase: ndk (HH213_02400).
3. dUTP => dUMP. dUTP + H2O <=> dUMP + Diphosphate (R02100, EC 3.6.1.23). Catalysed by dUTP diphosphatase: dut (HH213_04575).
4. dUMP => dTMP. dUMP + 5,10-Methylenetetrahydrofolate <=> Dihydrofolate + dTMP (R02101, EC 2.1.1.45). Catalysed by thymidylate synthase: HH213_24585.
5. dTMP => dTDP. ATP + dTMP <=> ADP + dTDP (R02094, EC 2.7.4.9). Catalysed by dTMP kinase: HH213_25465.
6. dTDP <=> dTTP. ATP + dTDP <=> ADP + dTTP (R02093, EC 2.7.4.6). Catalysed by nucleoside-diphosphate kinase: ndk.

## Pyrimidine ribonucleotide biosynthesis, UMP => UDP/UTP,CDP/CTP (module M00052, complete in this genome)
1. UMP <=> UDP. ATP + UMP <=> ADP + UDP (R00158, EC 2.7.4.22). Catalysed by uridylate kinase: HH213_27365.
2. UDP <=> UTP. ATP + UDP <=> ADP + UTP (R00156, EC 2.7.4.6). Catalysed by nucleoside-diphosphate kinase: ndk.
3. UTP => CTP. ATP + UTP + Ammonia <=> ADP + Orthophosphate + CTP (R00571, EC 6.3.4.2). Catalysed by CTP synthase: HH213_03720. Alternatively: ATP + UTP + L-Glutamine + H2O <=> ADP + Orthophosphate + CTP + L-Glutamate (R00573, EC 6.3.4.2). Catalysed by CTP synthase: HH213_03720.
4. CTP <=> CDP. ATP + CDP <=> ADP + CTP (R00570, EC 2.7.4.6). Catalysed by nucleoside-diphosphate kinase: ndk.

## Deoxyribonucleotide biosynthesis, ADP/GDP/CDP/UDP => dATP/dGTP/dCTP/dUTP (module M00053, complete in this genome)
1. ADP => dADP. dADP + Thioredoxin disulfide + H2O <=> Thioredoxin + ADP (R02017, EC 1.17.4.1). Catalysed by ribonucleoside-diphosphate reductase alpha chain: HH213_06760; ribonucleoside-diphosphate reductase beta chain: HH213_06755.
2. dADP => dATP. ATP + dADP <=> ADP + dATP (R01137, EC 2.7.4.6). Catalysed by nucleoside-diphosphate kinase: ndk.
3. New starting compound: GDP => dGDP. dGDP + Thioredoxin disulfide + H2O <=> GDP + Thioredoxin (R02019, EC 1.17.4.1). Catalysed by ribonucleoside-diphosphate reductase alpha chain: HH213_06760; ribonucleoside-diphosphate reductase beta chain: HH213_06755.
4. dGDP => dGTP. ATP + dGDP <=> ADP + dGTP (R01857, EC 2.7.4.6). Catalysed by nucleoside-diphosphate kinase: ndk.
5. New starting compound: CDP => dCDP. dCDP + Thioredoxin disulfide + H2O <=> Thioredoxin + CDP (R02024, EC 1.17.4.1). Catalysed by ribonucleoside-diphosphate reductase alpha chain: HH213_06760; ribonucleoside-diphosphate reductase beta chain: HH213_06755.
6. dCDP <=> dCTP. ATP + dCDP <=> ADP + dCTP (R02326, EC 2.7.4.6). Catalysed by nucleoside-diphosphate kinase: ndk.
7. New starting compound: UDP => dUDP. Reaction R02018 (HH213_06760, HH213_06755), as in step 1 of module M00938.
8. dUDP <=> dUTP. Reaction R02331 (ndk), as in step 2 of module M00938.

## De novo pyrimidine biosynthesis, glutamine (+ PRPP) => UMP (module M00051, partly present)
1. L-Glutamine => Carbamoyl phosphate. 2 ATP + L-Glutamine + HCO3- + H2O <=> 2 ADP + Orthophosphate + L-Glutamate + Carbamoyl phosphate (R00575, EC 6.3.5.5). Catalysed by carbamoyl-phosphate synthase large subunit: carB (HH213_22055); carbamoyl-phosphate synthase small subunit: carA (HH213_22050).
2. Carbamoyl phosphate => N-Carbamoyl-L-aspartate. Carbamoyl phosphate + L-Aspartate <=> Orthophosphate + N-Carbamoyl-L-aspartate (R01397, EC 2.1.3.2). Catalysed by aspartate carbamoyltransferase catalytic subunit: HH213_06570.
3. N-Carbamoyl-L-aspartate <=> (S)-Dihydroorotate. (S)-Dihydroorotate + H2O <=> N-Carbamoyl-L-aspartate (R01993, EC 3.5.2.3). Catalysed by dihydroorotase: HH213_06565, pyrC (HH213_09150).
4. (S)-Dihydroorotate <=> Orotate. (S)-Dihydroorotate + Quinone <=> Orotate + Hydroquinone (R01868, EC 1.3.5.2). Catalysed by dihydroorotate dehydrogenase: HH213_04640.
5. Orotate + 5-Phospho-alpha-D-ribose 1-diphosphate <=> Orotidine 5'-phosphate. Orotidine 5'-phosphate + Diphosphate <=> Orotate + 5-Phospho-alpha-D-ribose 1-diphosphate (R01870, EC 2.4.2.10). Catalysed by orotate phosphoribosyltransferase: pyrE (HH213_15080).
6. Orotidine 5'-phosphate => UMP. Orotidine 5'-phosphate <=> UMP + CO2 (R00965, EC 4.1.1.23). Catalysed by orotidine-5'-phosphate decarboxylase: pyrF (HH213_18430).

## Further reactions
  3-Oxopropanoate => 3-Hydroxypropanoate. 3-Hydroxypropanoate + NADP+ <=> 3-Oxopropanoate + NADPH + H+ (R09289, EC 1.1.1.-). Catalysed by 3-hydroxy acid dehydrogenase / malonic semialdehyde reductase: HH213_20320.
  Uracil => UMP. UMP + Diphosphate <=> Uracil + 5-Phospho-alpha-D-ribose 1-diphosphate (R00966, EC 2.4.2.9). Catalysed by uracil phosphoribosyltransferase: upp (HH213_24700); pyrimidine operon attenuation protein / uracil phosphoribosyltransferase: pyrR (HH213_06575).
  UMP => Uridine. UMP + H2O <=> Uridine + Orthophosphate (R00963, EC 3.1.3.5). Catalysed by 5'-nucleotidase: HH213_16610, HH213_24305; 5'/3'-nucleotidase: surE (HH213_02445).
  Uridine => UMP. ATP + Uridine <=> ADP + UMP (R00964, EC 2.7.1.48). Catalysed by uridine kinase: udk (HH213_18145).
  Uracil <=> Pseudouridine 5'-phosphate. Uracil + D-Ribose 5-phosphate <=> Pseudouridine 5'-phosphate + H2O (R01055, EC 4.2.1.70). Catalysed by pseudouridylate synthase: HH213_16710.
  UMP => Uracil. UMP + H2O <=> Uracil + D-Ribose 5-phosphate (R12955, EC 3.2.2.10). Catalysed by pyrimidine/purine-5'-nucleotide nucleosidase: HH213_24355.
  Uridine => UMP. UTP + Uridine <=> UDP + UMP (R00967). Catalysed by uridine kinase: udk.
  Uridine => UMP. GTP + Uridine <=> GDP + UMP (R00968, EC 2.7.1.48). Catalysed by uridine kinase: udk.
  Uridine => UMP. ITP + Uridine <=> IDP + UMP (R00970). Catalysed by uridine kinase: udk.
  Uridine <=> Uracil. Uridine + Orthophosphate <=> Uracil + alpha-D-Ribose 1-phosphate (R01876, EC 2.4.2.2). Catalysed by purine/pyrimidine-nucleoside phosphorylase: HH213_19890.
  Uridine => UMP. dGTP + Uridine <=> dGDP + UMP (R01880). Catalysed by uridine kinase: udk.
  Uridine => UMP. dTTP + Uridine <=> dTDP + UMP (R02097). Catalysed by uridine kinase: udk.
  Uridine => UMP. dCTP + Uridine <=> dCDP + UMP (R02327). Catalysed by uridine kinase: udk.
  Uridine => UMP. dUTP + Uridine <=> dUDP + UMP (R02332). Catalysed by uridine kinase: udk.
  dUMP => dUDP. ATP + dUMP <=> ADP + dUDP (R02098, EC 2.7.4.9). Catalysed by dTMP kinase: HH213_25465.
  dUMP => Deoxyuridine. dUMP + H2O <=> Deoxyuridine + Orthophosphate (R02102, EC 3.1.3.5, 3.1.3.89). Catalysed by 5'-nucleotidase: HH213_16610, HH213_24305; 5'/3'-nucleotidase: surE; 5'-nucleotidase: HH213_28435.
  Deoxyuridine => dUMP. ATP + Deoxyuridine <=> ADP + dUMP (R02099, EC 2.7.1.21). Catalysed by thymidine kinase: HH213_23730.
  Deoxyuridine <=> Uracil. Deoxyuridine + Orthophosphate <=> Uracil + 2-Deoxy-D-ribose 1-phosphate (R02484, EC 2.4.2.4). Catalysed by thymidine phosphorylase: deoA (HH213_16740).
  dTMP => Thymidine. dTMP + H2O <=> Thymidine + Orthophosphate (R01569, EC 3.1.3.5, 3.1.3.89). Catalysed by 5'-nucleotidase: HH213_16610, HH213_24305; 5'/3'-nucleotidase: surE; 5'-nucleotidase: HH213_28435.
  Thymidine => dTMP. ATP + Thymidine <=> ADP + dTMP (R01567, EC 2.7.1.21). Catalysed by thymidine kinase: HH213_23730.
  dTMP => Thymine. dTMP + H2O <=> Thymine + 2-Deoxy-D-ribose 1-phosphate (R12956, EC 3.2.2.10). Catalysed by pyrimidine/purine-5'-nucleotide nucleosidase: HH213_24355.
  Thymidine <=> Thymine + 2-Deoxy-D-ribose 1-phosphate. Thymidine + Orthophosphate <=> Thymine + 2-Deoxy-D-ribose 1-phosphate (R01570, EC 2.4.2.2, 2.4.2.4). Catalysed by thymidine phosphorylase: deoA; purine/pyrimidine-nucleoside phosphorylase: HH213_19890.
  dTTP => dTMP. dTTP + H2O <=> dTMP + Diphosphate (R11323, EC 3.6.1.-). Catalysed by nucleoside triphosphate pyrophosphatase: HH213_05685.
  UTP => UMP. UTP + H2O <=> UMP + Diphosphate (R00662, EC 3.6.1.-). Catalysed by nucleoside triphosphate pyrophosphatase: HH213_05685; UTP pyrophosphatase: HH213_20930.
  CTP => CMP. CTP + H2O <=> CMP + Diphosphate (R00515, EC 3.6.1.-). Catalysed by nucleoside triphosphate pyrophosphatase: HH213_05685.
  CMP => Cytosine. CMP + H2O <=> Cytosine + D-Ribose 5-phosphate (R00510, EC 3.2.2.10). Catalysed by pyrimidine/purine-5'-nucleotide nucleosidase: HH213_24355.
  Cytosine => Uracil. Cytosine + H2O <=> Uracil + Ammonia (R00974, EC 3.5.4.1). Catalysed by cytosine/creatinine deaminase: HH213_05305.
  Cytosine <=> Cytidine. Cytidine + Orthophosphate <=> Cytosine + alpha-D-Ribose 1-phosphate (R02296, EC 2.4.2.2). Catalysed by purine/pyrimidine-nucleoside phosphorylase: HH213_19890.
  Cytidine => CMP. ATP + Cytidine <=> ADP + CMP (R00513, EC 2.7.1.48). Catalysed by uridine kinase: udk.
  CMP => Cytidine. CMP + H2O <=> Cytidine + Orthophosphate (R00511, EC 3.1.3.5). Catalysed by 5'-nucleotidase: HH213_16610, HH213_24305; 5'/3'-nucleotidase: surE.
  Cytidine => CMP. UTP + Cytidine <=> UDP + CMP (R00516). Catalysed by uridine kinase: udk.
  CMP <=> CDP. ATP + CMP <=> ADP + CDP (R00512, EC 2.7.4.25). Catalysed by CMP/dCMP kinase: HH213_19030.
  dCTP => dCMP. dCTP + H2O <=> dCMP + Diphosphate (R01668, EC 3.6.1.12). Catalysed by dCTP diphosphatase: HH213_14235.
  dCMP => Deoxycytidine. dCMP + H2O <=> Deoxycytidine + Orthophosphate (R01664, EC 3.1.3.5, 3.1.3.89). Catalysed by 5'-nucleotidase: HH213_16610, HH213_24305; 5'/3'-nucleotidase: surE; 5'-nucleotidase: HH213_28435.
  dCMP <=> dCDP. ATP + dCMP <=> ADP + dCDP (R01665, EC 2.7.4.25). Catalysed by CMP/dCMP kinase: HH213_19030.
  2'-Deoxy-5-hydroxymethylcytidine-5'-diphosphate => 2'-Deoxy-5-hydroxymethylcytidine-5'-triphosphate. 2'-Deoxy-5-hydroxymethylcytidine-5'-diphosphate + ATP <=> 2'-Deoxy-5-hydroxymethylcytidine-5'-triphosphate + ADP (R00139, EC 2.7.4.6). Catalysed by nucleoside-diphosphate kinase: ndk.
  Deoxycytidine => Deoxyuridine. Deoxycytidine + H2O <=> Deoxyuridine + Ammonia (R02485, EC 3.5.4.5). Catalysed by cytidine deaminase: HH213_16745.
  dCTP => dUTP. dCTP + H2O <=> dUTP + Ammonia (R02325, EC 3.5.4.13). Catalysed by dCTP deaminase: HH213_24530.
  Cytidine => CMP. GTP + Cytidine <=> GDP + CMP (R00517, EC 2.7.1.48). Catalysed by uridine kinase: udk.
  Cytidine => CMP. dATP + Cytidine <=> dADP + CMP (R01548). Catalysed by uridine kinase: udk.
  Cytidine => Uridine. Cytidine + H2O <=> Uridine + Ammonia (R01878, EC 3.5.4.5). Catalysed by cytidine deaminase: HH213_16745.
  Cytidine => CMP. dGTP + Cytidine <=> dGDP + CMP (R02091). Catalysed by uridine kinase: udk.
  Cytidine => CMP. dCTP + Cytidine <=> dCDP + CMP (R02371). Catalysed by uridine kinase: udk.
  Cytidine => CMP. dUTP + Cytidine <=> dUDP + CMP (R02372). Catalysed by uridine kinase: udk.
  5-Methylcytosine => Thymine. 5-Methylcytosine + H2O <=> Thymine + Ammonia (R01411, EC 3.5.4.1). Catalysed by cytosine/creatinine deaminase: HH213_05305.
  2',3'-Cyclic UMP => 3'-UMP. 2',3'-Cyclic UMP + H2O <=> 3'-UMP (R03538, EC 3.1.4.16). Catalysed by 2',3'-cyclic-nucleotide 2'-phosphodiesterase / 3'-nucleotidase: HH213_03780, HH213_24375.
  3'-UMP => Uridine. 3'-UMP + H2O <=> Uridine + Orthophosphate (R01877, EC 3.1.3.6). Catalysed by 2',3'-cyclic-nucleotide 2'-phosphodiesterase / 3'-nucleotidase: HH213_03780, HH213_24375; 5'/3'-nucleotidase: surE.
  2',3'-Cyclic CMP => 3'-CMP. 2',3'-Cyclic CMP + H2O <=> 3'-CMP (R03929, EC 3.1.4.16). Catalysed by 2',3'-cyclic-nucleotide 2'-phosphodiesterase / 3'-nucleotidase: HH213_03780, HH213_24375.
  3'-CMP => Cytidine. 3'-CMP + H2O <=> Cytidine + Orthophosphate (R02370, EC 3.1.3.6). Catalysed by 2',3'-cyclic-nucleotide 2'-phosphodiesterase / 3'-nucleotidase: HH213_03780, HH213_24375; 5'/3'-nucleotidase: surE.

## Modules complete in this genome
  Pyrimidine degradation, uracil => beta-alanine, thymine => 3-aminoisobutanoate (M00046)
  Pyrimidine ribonucleotide biosynthesis, UMP => UDP/UTP,CDP/CTP (M00052)
  Deoxyribonucleotide biosynthesis, ADP/GDP/CDP/UDP => dATP/dGTP/dCTP/dUTP (M00053)
  Pyrimidine deoxyribonucleotide biosynthesis, UDP => dTTP (M00938)
